Organism: Alkanindiges hydrocarboniclasticus. Proteins placed by automatic annotation (unreviewed entries).

Sub-pathway: phenylpyruvate from prephenate
Step 1 of 1: prephenate dehydratase (EC 4.2.1.51); chorismate mutase (EC 5.4.99.5). Genes: BKE30_00330 (A0A1S8CZ36)
  prephenate + H(+) = 3-phenylpyruvate + CO2 + H2O [RHEA:21648]
  chorismate = prephenate [RHEA:13897]

Pathway: L-phenylalanine biosynthesis (amino-acid biosynthesis) in Alkanindiges hydrocarboniclasticus.
